Plant hormone signal transduction - Daucus carota (carrot)
KEGG pathway dcr04075
Organism: Daucus carota (carrot) (Eukaryotes > Plants > Eudicots > Parsley family)
Derived from the reference map by orthology, which does not show that the pathway is active here.
Class: Environmental Information Processing > Signal transduction

Interactions and regulation (reference wiring, genes placed by orthology)
* Key: -> activation, -| inhibition, => induced expression, =| repressed expression, --- binding, -+- dissociation, ..> indirect effect, -/- lost interaction, ... state change.
* Indole-3-acetate is linked to 108197980 [TIR1] group (108197980 [TIR1], 108204539 [TIR1], 108206294 [TIR1], 108214458 [TIR1], 108223183 [TIR1], 108223421 [AFB2_3]) and the complex of 108192935 [TMK] group (108192935 [TMK], 108196510 [TMK], 108197013 [TMK], 108199716 [TMK], 108202585 [TMK], 108204530 [TMK], 108209633 [TMK], 108215170 [TMK], 108224129 [TMK]) + 108211031 [ABP] (relation type not given)
* 108197980 [TIR1] group -| 108193815 [IAA] group (108193815 [IAA], 108193894 [IAA], 108196744 [IAA], 108197317 [IAA], 108197503 [IAA], 108197580 [IAA], 108197634 [IAA], 108198890 [IAA], 108200255 [IAA], 108203156 [IAA], 108204025 [IAA], 108204829 [IAA], 108206552 [IAA], 108208379 [IAA], 108210264 [IAA], 108210653 [IAA], 108212357 [IAA], 108213043 [IAA], 108213817 [IAA], 108214641 [IAA], 108215036 [IAA], 108220076 [IAA], 108220212 [IAA], 108220516 [IAA], 108220674 [IAA], 108220830 [IAA], 108221111 [IAA], 108222021 [IAA], 108222038 [IAA], 108226394 [IAA], 108226833 [IAA], 108227728 [IAA]) (ubiquitination)
* 108193815 [IAA] group -+- 108196413 [ARF] group (108196413 [ARF], 108200952 [ARF], 108203679 [ARF], 108203923 [ARF], 108204587 [ARF], 108206013 [ARF], 108206581 [ARF], 108206659 [ARF], 108209342 [ARF], 108214321 [ARF], 108215728 [ARF], 108216579 [ARF], 108218761 [ARF], 108218906 [ARF], 108220171 [ARF], 108222975 [ARF], 108223326 [ARF], 108223505 [ARF], 108227235 [ARF])
* 108196413 [ARF] group => 108193815 [IAA] group; 108194031 [GH3] group (108194031 [GH3], 108211159 [GH3], 108211557 [GH3], 108211826 [GH3], 108211990 [GH3], 108213324 [GH3], 108216308 [GH3], 108220766 [GH3], 108224263 [GH3], 108228132 [GH3]); 108192676 [SAUR] group (108192676 [SAUR], 108194729 [SAUR], 108195043 [SAUR], 108196174 [SAUR], 108199803 [SAUR], 108200359 [SAUR], 108204865 [SAUR], 108204866 [SAUR], 108206365 [SAUR], 108206487 [SAUR], 108206488 [SAUR], 108206559 [SAUR], 108206666 [SAUR], 108206927 [SAUR], 108206928 [SAUR], 108207995 [SAUR], 108208502 [SAUR], 108209158 [SAUR], 108209159 [SAUR], 108209161 [SAUR], 108209162 [SAUR], 108211291 [SAUR], 108212070 [SAUR], 108213192 [SAUR], 108213203 [SAUR], 108213481 [SAUR], 108213506 [SAUR], 108213645 [SAUR], 108217982 [SAUR], 108218265 [SAUR], 108221161 [SAUR], 108221162 [SAUR], 108222022 [SAUR], 108222320 [SAUR], 108225340 [SAUR], 108226129 [SAUR], 108226250 [SAUR], 108226382 [SAUR], 108226488 [SAUR], 108226563 [SAUR], 108226878 [SAUR], 108226934 [SAUR], 108226939 [SAUR], 108227620 [SAUR])
* 108192935 [TMK] group -> 108193770 [PMA1] group (108193770 [PMA1], 108195991 [PMA1], 108196365 [PMA1], 108198660 [PMA1], 108205324 [PMA1], 108205904 [PMA1], 108208008 [PMA1], 108214338 [PMA1], 108216410 [PMA1], 108218663 [PMA1], 108219913 [PMA1], 108222711 [PMA1], 108225149 [PMA1], 108227171 [PMA1], 108227379 [PMA1]); 108193815 [IAA] group; 108192911 [MKK4_5] (phosphorylation)
* 108192935 [TMK] group -| 108193781 [TAA1]/108194678 [TAA1]/108207706 [TAA1]; 108195886 [PP2C] group (108195886 [PP2C], 108199390 [PP2C], 108200052 [PP2C], 108204284 [PP2C], 108206159 [PP2C], 108208168 [PP2C], 108208967 [PP2C], 108212759 [PP2C], 108215250 [PP2C], 108223640 [PP2C], 108226076 [PP2C], 108226077 [PP2C], 108226078 [PP2C], 108226080 [PP2C]) (phosphorylation)
* 108192911 [MKK4_5] -> 108218772 [MPK3] group (108218772 [MPK3], 108224030 [MPK3], 108195109 [MPK6], 108199648 [MPK6]) (phosphorylation)
* Zeatin/N6-(Delta2-Isopentenyl)-adenine/Dihydrozeatin is linked to 108195829 [AHK2_3_4] group (108195829 [AHK2_3_4], 108196198 [AHK2_3_4], 108199538 [AHK2_3_4], 108204970 [AHK2_3_4], 108222745 [AHK2_3_4]) (relation type not given)
* 108195829 [AHK2_3_4] group -> 108193462 [AHP] group (108193462 [AHP], 108193869 [AHP], 108198023 [AHP], 108198344 [AHP], 108198345 [AHP], 108198346 [AHP], 108198468 [AHP], 108199003 [AHP], 108199004 [AHP], 108199781 [AHP], 108200736 [AHP], 108206945 [AHP], 108207662 [AHP], 108208643 [AHP], 108222576 [AHP], 108227026 [AHP]) (phosphorylation)
* 108193462 [AHP] group -> 108194170 [ARR-B] group (108194170 [ARR-B], 108195508 [ARR-B], 108199603 [ARR-B], 108200178 [ARR-B], 108200882 [ARR-B], 108203361 [ARR-B], 108204614 [ARR-B], 108207897 [ARR-B], 108221749 [ARR-B], 108223675 [ARR-B], 108223789 [ARR-B]) (phosphorylation)
* 108194170 [ARR-B] group => 108192321 [ARR-A] group (108192321 [ARR-A], 108193794 [ARR-A], 108203669 [ARR-A], 108206509 [ARR-A], 108208452 [ARR-A], 108217898 [ARR-A], 108222091 [ARR-A], 108223555 [ARR-A], 108225098 [ARR-A])
* Gibberellin A1/Gibberellin A4 is linked to 108200079 [GID1] group (108200079 [GID1], 108203140 [GID1], 108214446 [GID1], 108215130 [GID1], 108223835 [GID1]) (relation type not given)
* 108200079 [GID1] group -> 108202727 [DELLA] group (108202727 [DELLA], 108209571 [DELLA], 108211695 [DELLA], 108218420 [DELLA])
* 108202727 [DELLA] group -+- 108193457 [PIF]/108194001 [PIF]/108202420 [PIF3]; 108221052 [SPT]/135146688 [SPT]
* 108193457 [PIF]/108194001 [PIF]/108202420 [PIF3] =| 108192533 [GATA21_22]/108198149 [GATA21_22]/108211687 [GATA21_22]
* 108216014 [GID2] -| 108202727 [DELLA] group (ubiquitination)
* Abscisate is linked to 108192475 [PYL] group (108192475 [PYL], 108193301 [PYL], 108194177 [PYL], 108195240 [PYL], 108197635 [PYL], 108199906 [PYL], 108209755 [PYL], 108214097 [PYL], 108214857 [PYL], 108215964 [PYL], 108217840 [PYL], 108223855 [PYL]) (relation type not given)
* 108192475 [PYL] group -| 108195886 [PP2C] group
* 108195886 [PP2C] group -| 108196383 [SNRK2] group (108196383 [SNRK2], 108202305 [SNRK2], 108204732 [SNRK2], 108205041 [SNRK2], 108205083 [SNRK2], 108205808 [SNRK2], 108206065 [SNRK2], 108207990 [SNRK2], 108210015 [SNRK2], 108210419 [SNRK2], 108210464 [SNRK2], 108211173 [SNRK2], 108214557 [SNRK2], 108223827 [SNRK2], 108224679 [SNRK2]) (dephosphorylation)
* 108196383 [SNRK2] group -> 108202361 [ABF] group (108202361 [ABF], 108204336 [ABF], 108210549 [ABF], 108213288 [ABF], 108217633 [ABF], 108218136 [ABF], 108218484 [ABF], 108223327 [ABF], 108223404 [ABF], 108224499 [ABF], 108224626 [ABF], 108225385 [ABF], 108225746 [ABF])
* Ethylene is linked to 108201651 [ETR] group (108201651 [ETR], 108203351 [ETR], 108204341 [ETR], 108204583 [ETR], 108213770 [ETR], 108223140 [ETR]) (relation type not given)
* 108201651 [ETR] group -> 108214396 [CTR1]
* 108214396 [CTR1] -| 108192911 [MKK4_5] (indirect effect)
* 108192911 [MKK4_5] -> 108195109 [MPK6]/108199648 [MPK6] (phosphorylation)
* 108195109 [MPK6]/108199648 [MPK6] -> 108214232 [EIN2] (indirect effect)
* 108214232 [EIN2] -> 108200321 [EIN3] group (108200321 [EIN3], 108201276 [EIN3], 108208833 [EIN3], 108215855 [EIN3], 108223142 [EIN3], 108226943 [EIN3])
* 108200321 [EIN3] group -> 108194503 [ERF1] group (108194503 [ERF1], 108198802 [ERF1], 108199644 [ERF1], 108204838 [ERF1], 108207246 [ERF1], 108208065 [ERF1], 108213456 [ERF1], 108217372 [ERF1], 108217373 [ERF1], 108221998 [ERF1])
* 108209227 [EBF1_2]/108218850 [EBF1_2]/108222964 [EBF1_2] -| 108200321 [EIN3] group (ubiquitination)
* Brassinolide is linked to 108203837 [BRI1] (relation type not given)
* the complex of 108203837 [BRI1] + 108198612 [BAK1]/108207977 [BAK1]/108227598 [BAK1] -> 108203008 [BSK] group (108203008 [BSK], 108206254 [BSK], 108208861 [BSK], 108218462 [BSK], 108218925 [BSK], 108219010 [BSK], 108219347 [BSK]) (phosphorylation)
* the complex of 108203837 [BRI1] + 108198612 [BAK1]/108207977 [BAK1]/108227598 [BAK1] -+- 108216904 [BKI1]/108220452 [BKI1]
* (-)-Jasmonoyl-L-isoleucine is linked to 108192397 [COI-1]/108200034 [COI-1]/108210578 [COI-1] (relation type not given)
* 108192397 [COI-1]/108200034 [COI-1]/108210578 [COI-1] -| 108197070 [JAZ] group (108197070 [JAZ], 108202411 [JAZ], 108205779 [JAZ], 108207016 [JAZ], 108207603 [JAZ], 108211077 [JAZ], 108219907 [JAZ], 108226535 [JAZ], 108226581 [JAZ]) (ubiquitination)
* 108197070 [JAZ] group -+- 108196536 [MYC2] group (108196536 [MYC2], 108206960 [MYC2], 108209477 [MYC2], 108210046 [MYC2])
* 108204861 [ASK6_7_9]/108209461 [ASK6_7_9]/108227313 [ASK6_7_9] -| 108215277 [BZR1_2] group (108215277 [BZR1_2], 108219018 [BZR1_2], 108223845 [BZR1_2], 108223871 [BZR1_2]) (phosphorylation)
* 108215277 [BZR1_2] group => 108224115 [TCH4]; 108202233 [CYCD3] group (108202233 [CYCD3], 108211165 [CYCD3], 108216629 [CYCD3], 108218703 [CYCD3], 108224579 [CYCD3], 108225757 [CYCD3])
* Salicylate is linked to 108193025 [NPR1] group (108193025 [NPR1], 108204578 [NPR1], 108205369 [NPR1], 108205628 [NPR1], 108214984 [NPR1], 108215830 [NPR1], 108222139 [NPR1], 135147135 [NPR1]) (relation type not given)
* 108193025 [NPR1] group -> 108196625 [TGA] group (108196625 [TGA], 108202623 [TGA], 108203069 [TGA], 108204442 [TGA], 108206398 [TGA], 108215302 [TGA], 108215534 [TGA], 108216563 [TGA], 108217776 [TGA], 108218891 [TGA], 108219539 [TGA], 108226623 [TGA], 108227488 [TGA])
* 108196625 [TGA] group => 108198680 [PR1] group (108198680 [PR1], 108201229 [PR1], 108202178 [PR1], 108207067 [PR1], 108224998 [PR1], 108226456 [PR1], 108228178 [PR1])
* 108208005 [PSK] -> the complex of 108200173 [PSKR1]/108215583 [PSKR2] + 108198612 [BAK1]/108207977 [BAK1]/108227598 [BAK1] + 108201870 [CALM] group (108201870 [CALM], 108211174 [CALM], 108215412 [CALM], 108217648 [CALM], 108219223 [CALM], 108221213 [CALM], 108223786 [CALM], 130540432 [CALM])
* 108200173 [PSKR1]/108215583 [PSKR2] -> 108192320 [CPK] group (108192320 [CPK], 108192875 [CPK], 108193367 [CPK], 108193429 [CPK], 108196476 [CPK], 108196580 [CPK], 108196645 [CPK], 108201375 [CPK], 108202594 [CPK], 108202750 [CPK], 108204603 [CPK], 108205306 [CPK], 108207330 [CPK], 108208702 [CPK], 108208734 [CPK], 108208908 [CPK], 108209509 [CPK], 108211229 [CPK], 108214046 [CPK], 108214122 [CPK], 108214698 [CPK], 108215270 [CPK], 108217643 [CPK], 108217859 [CPK], 108217893 [CPK], 108218428 [CPK], 108218889 [CPK], 108218917 [CPK], 108219294 [CPK], 108221936 [CPK], 108221997 [CPK], 108223190 [CPK], 108223247 [CPK], 108226553 [CPK], 108226902 [CPK], 108226903 [CPK], 108227049 [CPK], 108227086 [CPK], 108227172 [CPK], 108227737 [CPK], 108227798 [CPK], 108227856 [CPK])
* 108200173 [PSKR1]/108215583 [PSKR2] -> 108227637 [CNGC17] via 3',5'-Cyclic GMP
* 108192320 [CPK] group -> 108195175 [glnA] group (108195175 [glnA], 108199658 [glnA], 108200704 [glnA], 108204419 [glnA], 108211600 [glnA], 108216208 [glnA]) (phosphorylation)
* 108227637 [CNGC17] is linked to Potassium cation (relation type not given)
* 108227637 [CNGC17] -> 108201870 [CALM] group via Calcium cation
* 108201870 [CALM] group -> 108195412 [YUCCA] group (108195412 [YUCCA], 108198625 [YUCCA], 108198742 [YUCCA], 108198837 [YUCCA], 108202206 [YUCCA], 108203688 [YUCCA], 108205424 [YUCCA], 108211879 [YUCCA], 108212153 [YUCCA], 108213351 [YUCCA], 108215020 [YUCCA], 108215877 [YUCCA], 108215883 [YUCCA], 108215893 [YUCCA], 108215901 [YUCCA], 108221365 [YUCCA], 108222162 [YUCCA], 108222612 [YUCCA])
* the complex of 108200173 [PSKR1]/108215583 [PSKR2] + 108198612 [BAK1]/108207977 [BAK1]/108227598 [BAK1] --- 108193770 [PMA1] group
* 108193770 [PMA1] group is linked to H+ (relation type not given)

Genes
* 108195333: auxin transporter-like protein 2 [K13946]
* 108199701: auxin transporter-like protein 2 [K13946]
* 108218971: auxin transporter-like protein 3 [K13946]
* 108223532: auxin transporter-like protein 4 [K13946]
* 108193815: auxin-responsive protein IAA26-like [K14484]
* 108193894: auxin-responsive protein IAA4 [K14484]
* 108196744: auxin-responsive protein IAA32-like isoform X1 [K14484]
* 108197317: auxin-responsive protein IAA27 [K14484]
* 108197503: auxin-responsive protein IAA12 [K14484]
* 108197580: auxin-responsive protein IAA4 [K14484]
* 108197634: auxin-responsive protein IAA14 [K14484]
* 108198890: auxin-responsive protein IAA32 [K14484]
* 108200255: auxin-responsive protein IAA7 [K14484]
* 108203156: auxin-induced protein 22D [K14484]
* 108204025: auxin-induced protein 22D-like [K14484]
* 108204829: auxin-responsive protein IAA26-like [K14484]
* 108206552: auxin-responsive protein IAA1-like [K14484]
* 108208379: auxin-induced protein AUX22 [K14484]
* 108210264: auxin-responsive protein IAA27 [K14484]
* 108210653: auxin-responsive protein IAA16 [K14484]
* 108212357: auxin-responsive protein IAA7 [K14484]
* 108213043: auxin-responsive protein IAA27 [K14484]
* 108213817: auxin-responsive protein IAA20 [K14484]
* 108214641: auxin-responsive protein IAA9 [K14484]
* 108215036: auxin-responsive protein IAA13 isoform X1 [K14484]
* 108220076: auxin-responsive protein IAA26 [K14484]
* 108220212: auxin-responsive protein IAA16 [K14484]
* 108220516: auxin-responsive protein IAA31 [K14484]
* 108220674: auxin-induced protein 22D [K14484]
* 108220830: auxin-induced protein IAA6 [K14484]
* 108221111: auxin-induced protein 22A [K14484]
* 108222021: auxin-responsive protein IAA27 [K14484]
* 108222038: auxin-responsive protein IAA1 [K14484]
* 108226394: auxin-responsive protein IAA4 [K14484]
* 108226833: auxin-responsive protein IAA1 [K14484]
* 108227728: auxin-responsive protein IAA27 [K14484]
* 108197980: protein TRANSPORT INHIBITOR RESPONSE 1 [K14485]
* 108204539: protein TRANSPORT INHIBITOR RESPONSE 1 [K14485]
* 108206294: protein TRANSPORT INHIBITOR RESPONSE 1 [K14485]
* 108214458: protein TRANSPORT INHIBITOR RESPONSE 1 [K14485]
* 108223183: protein TRANSPORT INHIBITOR RESPONSE 1 [K14485]
* 108223421: protein AUXIN SIGNALING F-BOX 2 [K27740]
* 108196413: auxin response factor 11 isoform X1 [K14486]
* 108200952: auxin response factor 1 isoform X1 [K14486]
* 108203679: auxin response factor 1 isoform X1 [K14486]
* 108203923: auxin response factor 6 [K14486]
* 108204587: auxin response factor 15 [K14486]
* 108206013: auxin response factor 3 isoform X1 [K14486]
* 108206581: auxin response factor 18 isoform X1 [K14486]
* 108206659: auxin response factor 18 [K14486]
* 108209342: auxin response factor 9 isoform X1 [K14486]
* 108214321: auxin response factor 19 [K14486]
* 108215728: auxin response factor 18 [K14486]
* 108216579: auxin response factor 17 [K14486]
* 108218761: auxin response factor 8 isoform X1 [K14486]
* 108218906: auxin response factor 4 [K14486]
* 108220171: auxin response factor 18 [K14486]
* 108222975: auxin response factor 2B isoform X1 [K14486]
* 108223326: auxin response factor 5 [K14486]
* 108223505: auxin response factor 18 [K14486]
* 108227235: auxin response factor 5 [K14486]
* 108194031: probable indole-3-acetic acid-amido synthetase GH3.1 [K14487]
* 108211159: probable indole-3-acetic acid-amido synthetase GH3.1 [K14487]
* 108211557: indole-3-acetic acid-amido synthetase GH3.6 [K14487]
* 108211826: probable indole-3-acetic acid-amido synthetase GH3.1 [K14487]
* 108211990: putative indole-3-acetic acid-amido synthetase GH3.9 [K14487]
* 108213324: indole-3-acetic acid-amido synthetase GH3.6 [K14487]
* 108216308: indole-3-acetic acid-amido synthetase GH3.10 [K14487]
* 108220766: indole-3-acetic acid-amido synthetase GH3.6 [K14487]
* 108224263: indole-3-acetic acid-amido synthetase GH3.6 [K14487]
* 108228132: indole-3-acetic acid-amido synthetase GH3.6 [K14487]
* 108192676: uncharacterized protein LOC108192676 [K14488]
* 108194729: auxin-responsive protein SAUR36 [K14488]
* 108195043: auxin-responsive protein SAUR67 [K14488]
* 108196174: auxin-responsive protein SAUR68-like [K14488]
* 108199803: protein SMALL AUXIN UP-REGULATED RNA 51 [K14488]
* 108200359: auxin-induced protein X15-like [K14488]
* 108204865: auxin-induced protein 15A-like [K14488]
* 108204866: auxin-responsive protein SAUR24-like [K14488]
* 108206365: auxin-responsive protein SAUR21-like [K14488]
* 108206487: auxin-responsive protein SAUR20-like [K14488]
* 108206488: auxin-responsive protein SAUR20-like [K14488]
* 108206559: auxin-responsive protein SAUR24 [K14488]
* 108206666: auxin-responsive protein SAUR21-like [K14488]
* 108206927: auxin-responsive protein SAUR21-like [K14488]
* 108206928: auxin-responsive protein SAUR21-like [K14488]
* 108207995: auxin-responsive protein SAUR21-like [K14488]
* 108208502: protein SMALL AUXIN UP-REGULATED RNA 16 [K14488]
* 108209158: auxin-responsive protein SAUR20-like [K14488]
* 108209159: auxin-responsive protein SAUR20-like [K14488]
* 108209161: auxin-responsive protein SAUR21-like [K14488]
* 108209162: auxin-responsive protein SAUR21-like [K14488]
* 108211291: auxin-responsive protein SAUR21-like [K14488]
* 108212070: auxin-responsive protein SAUR32 [K14488]
* 108213192: protein SMALL AUXIN UP-REGULATED RNA 51 [K14488]
* 108213203: indole-3-acetic acid-induced protein ARG7 [K14488]
* 108213481: auxin-induced protein 6B [K14488]
* 108213506: uncharacterized protein LOC108213506 [K14488]
* 108213645: auxin-responsive protein SAUR71 [K14488]
* 108217982: protein SMALL AUXIN UP-REGULATED RNA 12 [K14488]
* 108218265: auxin-responsive protein SAUR15 [K14488]
* 108221161: auxin-responsive protein SAUR72 [K14488]
* 108221162: auxin-responsive protein SAUR36 [K14488]
* 108222022: auxin-responsive protein SAUR71 [K14488]
* 108222320: auxin-responsive protein SAUR50 [K14488]
* 108225340: auxin-responsive protein SAUR32 [K14488]
* 108226129: auxin-responsive protein SAUR32 [K14488]
* 108226250: auxin-responsive protein SAUR71 [K14488]
* 108226382: auxin-responsive protein SAUR50 [K14488]
* 108226488: protein SMALL AUXIN UP-REGULATED RNA 12 [K14488]
* 108226563: protein SMALL AUXIN UP-REGULATED RNA 12 [K14488]
* 108226878: indole-3-acetic acid-induced protein ARG7 [K14488]
* 108226934: protein SMALL AUXIN UP-REGULATED RNA 12 [K14488]
* 108226939: auxin-responsive protein SAUR71 [K14488]
* 108227620: protein SMALL AUXIN UP-REGULATED RNA 12 [K14488]
* 108211031: auxin-binding protein T85 [K27415]
* 108192935: receptor protein kinase TMK1 [K00924; EC 2.7.11.1]
* 108196510: receptor-like kinase TMK4 [K00924; EC 2.7.11.1]
* 108197013: receptor-like kinase TMK4 [K00924; EC 2.7.11.1]
* 108199716: receptor protein kinase TMK1 [K00924; EC 2.7.11.1]
* 108202585: receptor protein kinase TMK1 [K00924; EC 2.7.11.1]
* 108204530: receptor protein kinase TMK1 [K00924; EC 2.7.11.1]
* 108209633: receptor-like kinase TMK4 [K00924; EC 2.7.11.1]
* 108215170: receptor protein kinase TMK1 [K00924; EC 2.7.11.1]
* 108224129: receptor protein kinase TMK1 [K00924; EC 2.7.11.1]
* 108192911: mitogen-activated protein kinase kinase 5 [K13413; EC 2.7.12.2]
* 108218772: mitogen-activated protein kinase 3 [K20536; EC 2.7.11.24]
* 108224030: mitogen-activated protein kinase 3 [K20536; EC 2.7.11.24]
* 108195109: mitogen-activated protein kinase homolog NTF4 [K14512; EC 2.7.11.24]
* 108199648: mitogen-activated protein kinase homolog NTF4 [K14512; EC 2.7.11.24]
* 108193781: tryptophan aminotransferase-related protein 2 [K16903; EC 2.6.1.99]
* 108194678: L-tryptophan--pyruvate aminotransferase 1 [K16903; EC 2.6.1.99]
* 108207706: tryptophan aminotransferase-related protein 2 [K16903; EC 2.6.1.99]
* 108195886: protein phosphatase 2C 50 isoform X1 [K14497; EC 3.1.3.16]
* 108199390: protein phosphatase 2C 51 [K14497; EC 3.1.3.16]
* 108200052: protein phosphatase 2C 37 [K14497; EC 3.1.3.16]
* 108204284: protein phosphatase 2C 53 isoform X1 [K14497; EC 3.1.3.16]
* 108206159: probable protein phosphatase 2C 24 isoform X2 [K14497; EC 3.1.3.16]
* 108208168: probable protein phosphatase 2C 24 [K14497; EC 3.1.3.16]
* 108208967: protein phosphatase 2C 50 [K14497; EC 3.1.3.16]
* 108212759: probable protein phosphatase 2C 6 [K14497; EC 3.1.3.16]
* 108215250: protein phosphatase 2C 50 [K14497; EC 3.1.3.16]
* 108223640: protein phosphatase 2C 50 isoform X1 [K14497; EC 3.1.3.16]
* 108226076: probable protein phosphatase 2C 75 [K14497; EC 3.1.3.16]
* 108226077: probable protein phosphatase 2C 75 [K14497; EC 3.1.3.16]
* 108226078: probable protein phosphatase 2C 75 [K14497; EC 3.1.3.16]
* 108226080: probable protein phosphatase 2C 75 [K14497; EC 3.1.3.16]
* 108193770: plasma membrane ATPase 4 [K01535; EC 7.1.2.1]
* 108195991: plasma membrane ATPase 1 [K01535; EC 7.1.2.1]
* 108196365: plasma membrane ATPase 4 isoform X1 [K01535; EC 7.1.2.1]
* 108198660: plasma membrane ATPase 1 [K01535; EC 7.1.2.1]
* 108205324: plasma membrane ATPase 1 isoform X1 [K01535; EC 7.1.2.1]
* 108205904: plasma membrane ATPase [K01535; EC 7.1.2.1]
* 108208008: plasma membrane ATPase 1 [K01535; EC 7.1.2.1]
* 108214338: plasma membrane ATPase 4 [K01535; EC 7.1.2.1]
* 108216410: ATPase 8, plasma membrane-type [K01535; EC 7.1.2.1]
* 108218663: plasma membrane ATPase 4 [K01535; EC 7.1.2.1]
* 108219913: plasma membrane ATPase 4 [K01535; EC 7.1.2.1]
* 108222711: plasma membrane ATPase 1 [K01535; EC 7.1.2.1]
* 108225149: ATPase 8, plasma membrane-type [K01535; EC 7.1.2.1]
* 108227171: plasma membrane ATPase 1 isoform X1 [K01535; EC 7.1.2.1]
* 108227379: plasma membrane ATPase 4 [K01535; EC 7.1.2.1]
* 108195829: histidine kinase 3 isoform X1 [K14489; EC 2.7.13.3]
* 108196198: histidine kinase 4 isoform X1 [K14489; EC 2.7.13.3]
* 108199538: histidine kinase 4 [K14489; EC 2.7.13.3]
* 108204970: histidine kinase 4 isoform X1 [K14489; EC 2.7.13.3]
* 108222745: histidine kinase 2 isoform X1 [K14489; EC 2.7.13.3]
* 108193462: histidine-containing phosphotransfer protein 4 [K14490]
* 108193869: histidine-containing phosphotransfer protein 1 [K14490]
* 108198023: histidine-containing phosphotransfer protein 4 [K14490]
* 108198344: histidine-containing phosphotransfer protein 2-like [K14490]
* 108198345: histidine-containing phosphotransfer protein 2-like [K14490]
* 108198346: histidine-containing phosphotransfer protein 2-like [K14490]
* 108198468: histidine-containing phosphotransfer protein 1 [K14490]
* 108199003: histidine-containing phosphotransfer protein 1 [K14490]
* 108199004: histidine-containing phosphotransfer protein 1 [K14490]
* 108199781: histidine-containing phosphotransfer protein 1 isoform X1 [K14490]
* 108200736: histidine-containing phosphotransfer protein 1-like [K14490]
* 108206945: LOW QUALITY PROTEIN: histidine-containing phosphotransfer protein 1 [K14490]
* 108207662: uncharacterized protein LOC108207662 [K14490]
* 108208643: histidine-containing phosphotransfer protein 1 [K14490]
* 108222576: pseudo histidine-containing phosphotransfer protein 6 [K14490]
* 108227026: pseudo histidine-containing phosphotransfer protein 6 [K14490]
* 108194170: two-component response regulator ARR2 isoform X1 [K14491]
* 108195508: uncharacterized protein LOC108195508 [K14491]
* 108199603: two-component response regulator ARR2 isoform X1 [K14491]
* 108200178: two-component response regulator ARR2 isoform X2 [K14491]
* 108200882: two-component response regulator ORR26 [K14491]
* 108203361: two-component response regulator ARR12 [K14491]
* 108204614: two-component response regulator ARR14 isoform X1 [K14491]
* 108207897: two-component response regulator ARR10 [K14491]
* 108221749: two-component response regulator ARR12 [K14491]
* 108223675: two-component response regulator ARR14 [K14491]
* 108223789: two-component response regulator ARR12 [K14491]
* 108192321: two-component response regulator-like APRR9 isoform X1 [K14492]
* 108193794: two-component response regulator ARR5 [K14492]
* 108203669: two-component response regulator ORR9 [K14492]
* 108206509: two-component response regulator ARR3 [K14492]
* 108208452: two-component response regulator ORR10 [K14492]
* 108217898: two-component response regulator ARR17 [K14492]
* 108222091: two-component response regulator ARR17-like [K14492]
* 108223555: two-component response regulator ORR9 [K14492]
* 108225098: two-component response regulator ARR9 [K14492]
* 108200079: gibberellin receptor GID1B [K14493; EC 3.-.-.-]
* 108203140: gibberellin receptor GID1C isoform X1 [K14493; EC 3.-.-.-]
* 108214446: gibberellin receptor GID1C [K14493; EC 3.-.-.-]
* 108215130: gibberellin receptor GID1C [K14493; EC 3.-.-.-]
* 108223835: gibberellin receptor GID1C [K14493; EC 3.-.-.-]
* 108216014: F-box protein GID2 [K14495]
* 108202727: DELLA protein GAI1 [K14494]
* 108209571: DELLA protein GAI1 [K14494]
* 108211695: protein SLENDER RICE1-LIKE 1 [K14494]
* 108218420: DELLA protein GAI [K14494]
* 108221052: transcription factor ALC [K28361]
* 135146688: transcription factor SPATULA-like isoform X1 [K28361]
* 108193457: transcription factor UNE10 isoform X1 [K16189]
* 108194001: transcription factor PIF7 [K16189]
* 108202420: transcription factor PIF3 isoform X2 [K12126]
* 108192533: GATA transcription factor 21 [K28360]
* 108198149: putative GATA transcription factor 22 [K28360]
* 108211687: putative GATA transcription factor 22 [K28360]
* 108192475: abscisic acid receptor PYR1 [K14496]
* 108193301: abscisic acid receptor PYL9 [K14496]
* 108194177: abscisic acid receptor PYL2 [K14496]
* 108195240: abscisic acid receptor PYL1 [K14496]
* 108197635: abscisic acid receptor PYL4 [K14496]
* 108199906: abscisic acid receptor PYL9 [K14496]
* 108209755: abscisic acid receptor PYL9 [K14496]
* 108214097: abscisic acid receptor PYL4 [K14496]
* 108214857: abscisic acid receptor PYL3 [K14496]
* 108215964: abscisic acid receptor PYL4 [K14496]
* 108217840: abscisic acid receptor PYL8 [K14496]
* 108223855: abscisic acid receptor PYL4 [K14496]
* 108196383: serine/threonine-protein kinase SRK2E [K14498; EC 2.7.11.1]
* 108202305: serine/threonine-protein kinase SRK2E [K14498; EC 2.7.11.1]
* 108204732: serine/threonine-protein kinase SRK2A isoform X1 [K14498; EC 2.7.11.1]
* 108205041: serine/threonine-protein kinase SAPK2 [K14498; EC 2.7.11.1]
* 108205083: serine/threonine-protein kinase SRK2E [K14498; EC 2.7.11.1]
* 108205808: serine/threonine-protein kinase SAPK3 [K14498; EC 2.7.11.1]
* 108206065: serine/threonine-protein kinase SAPK3 isoform X1 [K14498; EC 2.7.11.1]
* 108207990: serine/threonine-protein kinase SRK2A-like [K14498; EC 2.7.11.1]
* 108210015: serine/threonine-protein kinase SRK2A [K14498; EC 2.7.11.1]
* 108210419: serine/threonine-protein kinase SRK2G isoform X1 [K14498; EC 2.7.11.1]
* 108210464: serine/threonine-protein kinase SAPK7-like isoform X1 [K14498; EC 2.7.11.1]
* 108211173: serine/threonine-protein kinase SRK2G-like [K14498; EC 2.7.11.1]
* 108214557: serine/threonine-protein kinase SRK2B-like [K14498; EC 2.7.11.1]
* 108223827: serine/threonine-protein kinase SRK2G-like [K14498; EC 2.7.11.1]
* 108224679: serine/threonine-protein kinase SAPK1 isoform X1 [K14498; EC 2.7.11.1]
* 108202361: G-box-binding factor 4-like [K14432]
* 108204336: protein ABSCISIC ACID-INSENSITIVE 5 [K14432]
* 108210549: ABSCISIC ACID-INSENSITIVE 5-like protein 2 [K14432]
* 108213288: protein ABSCISIC ACID-INSENSITIVE 5 isoform X1 [K14432]
* 108217633: bZIP transcription factor 27 [K14432]
* 108218136: bZIP transcription factor 46 [K14432]
* 108218484: ABSCISIC ACID-INSENSITIVE 5-like protein 2 [K14432]
* 108223327: bZIP transcription factor 23 isoform X1 [K14432]
* 108223404: ABSCISIC ACID-INSENSITIVE 5-like protein 5 isoform X1 [K14432]
* 108224499: bZIP transcription factor 12 [K14432]
* 108224626: ABSCISIC ACID-INSENSITIVE 5-like protein 2 [K14432]
* 108225385: protein ABSCISIC ACID-INSENSITIVE 5 isoform X1 [K14432]
* 108225746: ABSCISIC ACID-INSENSITIVE 5-like protein 7 [K14432]
* 108201651: protein EIN4 [K14509; EC 2.7.13.-]
* 108203351: protein EIN4 [K14509; EC 2.7.13.-]
* 108204341: ethylene response sensor 1 isoform X1 [K14509; EC 2.7.13.-]
* 108204583: ethylene receptor 2 [K14509; EC 2.7.13.-]
* 108213770: probable ethylene response sensor 1 [K14509; EC 2.7.13.-]
* 108223140: ethylene receptor [K14509; EC 2.7.13.-]
* 108214396: serine/threonine-protein kinase CTR1 [K14510; EC 2.7.11.1]
* 108214232: ethylene-insensitive protein 2.2 isoform X1 [K14513]
* 108200321: ETHYLENE INSENSITIVE 3-like 3 protein [K14514]
* 108201276: ETHYLENE INSENSITIVE 3-like 1 protein [K14514]
* 108208833: ETHYLENE INSENSITIVE 3-like 1 protein [K14514]
* 108215855: putative ETHYLENE INSENSITIVE 3-like 4 protein [K14514]
* 108223142: protein ETHYLENE INSENSITIVE 3 [K14514]
* 108226943: ETHYLENE INSENSITIVE 3-like 3 protein [K14514]
* 108209227: EIN3-binding F-box protein 1 [K14515]
* 108218850: EIN3-binding F-box protein 2 [K14515]
* 108222964: EIN3-binding F-box protein 2 [K14515]
* 108194503: ethylene-responsive transcription factor 1B [K14516]
* 108198802: ethylene-responsive transcription factor 1B [K14516]
* 108199644: ethylene-responsive transcription factor 1B-like [K14516]
* 108204838: ethylene-responsive transcription factor 1B [K14516]
* 108207246: ethylene-response factor C3 [K14516]
* 108208065: ethylene-response factor C3 [K14516]
* 108213456: ethylene-response factor C3 [K14516]
* 108217372: ethylene-responsive transcription factor 1B [K14516]
* 108217373: ethylene-response factor C3 [K14516]
* 108221998: ethylene-response factor C3 [K14516]
* 108198612: BRASSINOSTEROID INSENSITIVE 1-associated receptor kinase 1-like isoform X1 [K13416; EC 2.7.10.1, 2.7.11.1]
* 108207977: BRASSINOSTEROID INSENSITIVE 1-associated receptor kinase 1 [K13416; EC 2.7.10.1, 2.7.11.1]
* 108227598: BRASSINOSTEROID INSENSITIVE 1-associated receptor kinase 1 [K13416; EC 2.7.10.1, 2.7.11.1]
* 108203837: systemin receptor SR160 [K13415; EC 2.7.10.1, 2.7.11.1]
* 108216904: BRI1 kinase inhibitor 1 [K14499]
* 108220452: BRI1 kinase inhibitor 1 [K14499]
* 108203008: serine/threonine-protein kinase BSK2 isoform X1 [K14500; EC 2.7.11.1]
* 108206254: serine/threonine-protein kinase BSK2 [K14500; EC 2.7.11.1]
* 108208861: serine/threonine-protein kinase BSK7 [K14500; EC 2.7.11.1]
* 108218462: serine/threonine-protein kinase BSK7 [K14500; EC 2.7.11.1]
* 108218925: serine/threonine-protein kinase BSK1 [K14500; EC 2.7.11.1]
* 108219010: serine/threonine-protein kinase BSK1 isoform X1 [K14500; EC 2.7.11.1]
* 108219347: serine/threonine-protein kinase BSK3 [K14500; EC 2.7.11.1]
* 108204861: shaggy-related protein kinase eta-like isoform X2 [K14502; EC 2.7.11.1]
* 108209461: shaggy-related protein kinase eta [K14502; EC 2.7.11.1]
* 108227313: shaggy-related protein kinase eta [K14502; EC 2.7.11.1]
* 108215277: protein BRASSINAZOLE-RESISTANT 1 [K14503]
* 108219018: protein BRASSINAZOLE-RESISTANT 1 [K14503]
* 108223845: BES1/BZR1 homolog protein 2 [K14503]
* 108223871: protein BRASSINAZOLE-RESISTANT 1 [K14503]
* 108224115: probable xyloglucan endotransglucosylase/hydrolase protein 23 [K14504; EC 2.4.1.207]
* 108202233: cyclin-D3-1-like [K14505]
* 108211165: cyclin-D3-1 [K14505]
* 108216629: cyclin-D3-2 [K14505]
* 108218703: cyclin-D3-1 [K14505]
* 108224579: cyclin-D3-3 [K14505]
* 108225757: cyclin-D3-1 [K14505]
* 108196757: jasmonoyl--L-amino acid synthetase JAR4 [K14506; EC 6.3.2.52]
* 108209455: jasmonoyl--L-amino acid synthetase JAR4 [K14506; EC 6.3.2.52]
* 108192397: coronatine-insensitive protein 1 [K13463]
* 108200034: coronatine-insensitive protein 1 [K13463]
* 108210578: coronatine-insensitive protein 1 [K13463]
* 108197070: protein TIFY 10A [K13464]
* 108202411: protein TIFY 6B isoform X1 [K13464]
* 108205779: protein TIFY 6A isoform X1 [K13464]
* 108207016: protein TIFY 10A isoform X1 [K13464]
* 108207603: protein TIFY 10A-like [K13464]
* 108211077: protein TIFY 10A [K13464]
* 108219907: protein TIFY 10B-like isoform X1 [K13464]
* 108226535: protein TIFY 10A [K13464]
* 108226581: protein TIFY 10A [K13464]
* 108196536: transcription factor MYC2 [K13422]
* 108206960: transcription factor MYC2 [K13422]
* 108209477: transcription factor MYC1 [K13422]
* 108210046: transcription factor MYC2 [K13422]
* 108193025: BTB/POZ domain and ankyrin repeat-containing protein NOOT1 [K14508]
* 108204578: BTB/POZ domain and ankyrin repeat-containing protein NPR1 [K14508]
* 108205369: BTB/POZ domain and ankyrin repeat-containing protein NPR1 [K14508]
* 108205628: BTB/POZ domain and ankyrin repeat-containing protein NPR1 [K14508]
* 108214984: BTB/POZ domain and ankyrin repeat-containing protein NPR1 [K14508]
* 108215830: regulatory protein NPR5 [K14508]
* 108222139: regulatory protein NPR5 isoform X1 [K14508]
* 135147135: BTB/POZ domain and ankyrin repeat-containing protein NOOT1-like [K14508]
* 108196625: transcription factor TGA2.2 [K14431]
* 108202623: transcription factor TGA2.2 [K14431]
* 108203069: transcription factor TGA2.3 [K14431]
* 108204442: TGACG-sequence-specific DNA-binding protein TGA-1A [K14431]
* 108206398: transcription factor TGA9 [K14431]
* 108215302: transcription factor TGA9 [K14431]
* 108215534: transcription factor TGA1 [K14431]
* 108216563: bZIP transcription factor TGA10 [K14431]
* 108217776: transcription factor TGA1 [K14431]
* 108218891: TGACG-sequence-specific DNA-binding protein TGA-2.1 [K14431]
* 108219539: transcription factor TGA1 isoform X1 [K14431]
* 108226623: bZIP transcription factor TGA10 [K14431]
* 108227488: transcription factor TGA2.2 [K14431]
* 108198680: pathogenesis-related protein 1B [K13449]
* 108201229: secreted protein RBT4 [K13449]
* 108202178: basic form of pathogenesis-related protein 1 [K13449]
* 108207067: pathogenesis-related protein PR-1 type [K13449]
* 108224998: pathogenesis-related leaf protein 4 [K13449]
* 108226456: pathogenesis-related protein PR-1 type [K13449]
* 108228178: pathogenesis-related protein 1B-like [K13449]
* 108208005: putative phytosulfokines 6 [K27627]
* 108200173: phytosulfokine receptor 1 [K27625; EC 2.7.11.1, 4.6.1.2]
* 108215583: phytosulfokine receptor 2 [K27626; EC 2.7.11.1]
* 108201870: calcium-binding protein CP1 [K02183]
* 108211174: probable calcium-binding protein CML46 [K02183]
* 108215412: calmodulin-7 [K02183]
* 108217648: calmodulin-7 isoform X1 [K02183]
* 108219223: calmodulin-7 [K02183]
* 108221213: probable calcium-binding protein CML46 [K02183]
* 108223786: calmodulin-7 [K02183]
* 130540432: calmodulin [K02183]
* 108192320: calcium-dependent protein kinase 30 [K13412; EC 2.7.11.1]
* 108192875: calcium-dependent protein kinase 18 isoform X1 [K13412; EC 2.7.11.1]
* 108193367: calcium-dependent protein kinase 34 [K13412; EC 2.7.11.1]
* 108193429: calcium-dependent protein kinase 10 [K13412; EC 2.7.11.1]
* 108196476: calcium-dependent protein kinase 7 [K13412; EC 2.7.11.1]
* 108196580: CDPK-related protein kinase [K13412; EC 2.7.11.1]
* 108196645: calcium-dependent protein kinase 18 [K13412; EC 2.7.11.1]
* 108201375: calcium-dependent protein kinase 17 [K13412; EC 2.7.11.1]
* 108202594: calcium-dependent protein kinase 24 [K13412; EC 2.7.11.1]
* 108202750: calcium-dependent protein kinase 8 [K13412; EC 2.7.11.1]
* 108204603: calcium-dependent protein kinase [K13412; EC 2.7.11.1]
* 108205306: CDPK-related kinase 3 [K13412; EC 2.7.11.1]
* 108207330: calcium-dependent protein kinase 24 [K13412; EC 2.7.11.1]
* 108208702: calcium-dependent protein kinase [K13412; EC 2.7.11.1]
* 108208734: calcium-dependent protein kinase 26 [K13412; EC 2.7.11.1]
* 108208908: calcium-dependent protein kinase 1 [K13412; EC 2.7.11.1]
* 108209509: calcium-dependent protein kinase 1 [K13412; EC 2.7.11.1]
* 108211229: calcium-dependent protein kinase 20 [K13412; EC 2.7.11.1]
* 108214046: calcium-dependent protein kinase SK5 [K13412; EC 2.7.11.1]
* 108214122: calcium-dependent protein kinase 29 [K13412; EC 2.7.11.1]
* 108214698: CDPK-related protein kinase [K13412; EC 2.7.11.1]
* 108215270: calcium-dependent protein kinase 11 [K13412; EC 2.7.11.1]
* 108217643: calcium-dependent protein kinase 26 [K13412; EC 2.7.11.1]
* 108217859: calcium-dependent protein kinase 11 [K13412; EC 2.7.11.1]
* 108217893: calcium-dependent protein kinase 24 [K13412; EC 2.7.11.1]
* 108218428: calcium-dependent protein kinase 7 [K13412; EC 2.7.11.1]
* 108218889: calcium-dependent protein kinase 1 [K13412; EC 2.7.11.1]
* 108218917: calcium-dependent protein kinase 13 [K13412; EC 2.7.11.1]
* 108219294: calcium-dependent protein kinase 20 [K13412; EC 2.7.11.1]
* 108221936: calcium-dependent protein kinase 18 isoform X2 [K13412; EC 2.7.11.1]
* 108221997: calcium-dependent protein kinase 20 [K13412; EC 2.7.11.1]
* 108223190: calcium-dependent protein kinase 13 [K13412; EC 2.7.11.1]
* 108223247: calcium-dependent protein kinase 1 [K13412; EC 2.7.11.1]
* 108226553: calcium and calcium/calmodulin-dependent serine/threonine-protein kinase [K13412; EC 2.7.11.1]
* 108226902: calcium-dependent protein kinase 2 [K13412; EC 2.7.11.1]
* 108226903: calcium-dependent protein kinase 9-like [K13412; EC 2.7.11.1]
* 108227049: calcium-dependent protein kinase 8 [K13412; EC 2.7.11.1]
* 108227086: calcium-dependent protein kinase 17 [K13412; EC 2.7.11.1]
* 108227172: calcium-dependent protein kinase 10 isoform X1 [K13412; EC 2.7.11.1]
* 108227737: CDPK-related kinase 7 [K13412; EC 2.7.11.1]
* 108227798: calcium-dependent protein kinase SK5 [K13412; EC 2.7.11.1]
* 108227856: calcium-dependent protein kinase 8 [K13412; EC 2.7.11.1]
* 108195175: glutamine synthetase cytosolic isozyme [K01915; EC 6.3.1.2]
* 108199658: glutamine synthetase, chloroplastic [K01915; EC 6.3.1.2]
* 108200704: glutamine synthetase cytosolic isozyme [K01915; EC 6.3.1.2]
* 108204419: glutamine synthetase cytosolic isozyme [K01915; EC 6.3.1.2]
* 108211600: glutamine synthetase cytosolic isozyme [K01915; EC 6.3.1.2]
* 108216208: glutamine synthetase cytosolic isozyme 1 [K01915; EC 6.3.1.2]
* 108227637: cyclic nucleotide-gated ion channel 17 [K27629]
* 108195412: probable indole-3-pyruvate monooxygenase YUCCA4 [K11816; EC 1.14.13.168]
* 108198625: probable indole-3-pyruvate monooxygenase YUCCA3 [K11816; EC 1.14.13.168]
* 108198742: indole-3-pyruvate monooxygenase YUCCA2 [K11816; EC 1.14.13.168]
* 108198837: probable indole-3-pyruvate monooxygenase YUCCA8 [K11816; EC 1.14.13.168]
* 108202206: probable indole-3-pyruvate monooxygenase YUCCA3 [K11816; EC 1.14.13.168]
* 108203688: probable indole-3-pyruvate monooxygenase YUCCA4 [K11816; EC 1.14.13.168]
* 108205424: indole-3-pyruvate monooxygenase YUCCA6-like [K11816; EC 1.14.13.168]
* 108211879: probable indole-3-pyruvate monooxygenase YUCCA10 [K11816; EC 1.14.13.168]
* 108212153: probable indole-3-pyruvate monooxygenase YUCCA9 [K11816; EC 1.14.13.168]
* 108213351: probable indole-3-pyruvate monooxygenase YUCCA8 [K11816; EC 1.14.13.168]
* 108215020: indole-3-pyruvate monooxygenase YUCCA6 [K11816; EC 1.14.13.168]
* 108215877: probable indole-3-pyruvate monooxygenase YUCCA5 [K11816; EC 1.14.13.168]
* 108215883: probable indole-3-pyruvate monooxygenase YUCCA5 [K11816; EC 1.14.13.168]
* 108215893: probable indole-3-pyruvate monooxygenase YUCCA5 [K11816; EC 1.14.13.168]
* 108215901: probable indole-3-pyruvate monooxygenase YUCCA5 [K11816; EC 1.14.13.168]
* 108221365: probable indole-3-pyruvate monooxygenase YUCCA5 [K11816; EC 1.14.13.168]
* 108222162: probable indole-3-pyruvate monooxygenase YUCCA8 [K11816; EC 1.14.13.168]
* 108222612: probable indole-3-pyruvate monooxygenase YUCCA10 [K11816; EC 1.14.13.168]
* 108208935: U-box domain-containing protein 13 [K27628; EC 2.3.2.27]
* 108209689: U-box domain-containing protein 14 [K27628; EC 2.3.2.27]
* 108223350: U-box domain-containing protein 13 [K27628; EC 2.3.2.27]
